23S rRNA modification in Pulveribacter suum SC2-7

Genome GCF_003013695.1 (Betaproteobacteria); 8 of 12 orthologous groups present.

- RlmE, 23S rRNA U2552 (ribose-2'-O)-methylase RlmE/FtsJ (COG0293; EC 2.1.1.166): C7H73_RS09670 (WP_106846450.1, 220 aa)
- RlmH, 23S rRNA pseudoU1915 N3-methylase RlmH (COG1576; EC 2.1.1.177): C7H73_RS08585 (WP_106846259.1, 155 aa)
- RlmJ, 23S rRNA A2030 N6-methylase RlmJ (COG2961; EC 2.1.1.266): C7H73_RS14800 (WP_106847355.1, 295 aa)
- RlmK, 23S rRNA G2069 N7-methylase RlmK or C1962 C5-methylase RlmI (COG1092; EC 2.1.1.264): C7H73_RS10165 (WP_106846539.1, 315 aa)
- RlmL, 23S rRNA G2445 N2-methylase RlmL (COG0116; EC 2.1.1.173): C7H73_RS01465 (WP_106845031.1, 423 aa)
- RlmN, 23S rRNA A2503 and tRNA A37 adenine C2-methylase RlmN (COG0820; EC 2.1.1.192): C7H73_RS06590 (WP_106845928.1, 373 aa)
- RlhA, 23S rRNA C2501 and tRNA U34 5'-hydroxylation protein RlhA/YrrN/YrrO (COG0826): C7H73_RS06110 (WP_106845840.1, 298 aa), C7H73_RS06115 (WP_106845841.1, 345 aa), C7H73_RS07240 (WP_106846033.1, 457 aa), C7H73_RS10455 (WP_106846592.1, 664 aa)
- RluA, 23S rRNA- or tRNA-specific pseudouridine synthase RluA (COG0564; EC 5.4.99.28;EC 5.4.99.29): C7H73_RS06570 (WP_227001443.1, 329 aa), C7H73_RS08075 (WP_106846167.1, 228 aa), C7H73_RS08820 (WP_106846300.1, 308 aa), C7H73_RS10840 (WP_227001323.1, 261 aa), C7H73_RS12800 (WP_106847000.1, 314 aa)
Not found in this genome: RlmF (COG3129), RlmM (COG2933), MrnC (COG1939), YhaM (COG3481)
